External stimuli response > drought > stomatal closure signalling > calcium sensor (CAS)
Schrenkiella parvula, MapMan bin assignment (PLAZA 5.0)

Identifier: 26.5.1.2
Parent bin: External stimuli response > drought > stomatal closure signalling

Genes assigned to this bin (1):
- Sp2g24060
